Arginine and proline metabolism in Weissella ceti NC36
Subsystem of AGORA2 Weissella ceti NC36, a genome-scale metabolic model of Weissella ceti NC36, version 2.01. It holds 9 reactions and 6 genes.

1. 5-deoxyadenosine nuclosidase (5DOAN)
   5-Deoxyadenosine + H2O → 5-deoxyribose + Adenine  (cytosol)

2. Arginine deiminase (ARGDA), EC 3.5.3.6
   L-arginine + H2O → L-citrulline + Ammonium  (cytosol)
   Genes: WCNC_RS03645

3. Carbamate kinase (CBMKr), EC 2.7.2.2
   ATP + CO2 + Ammonium ⇌ ADP + Carbamoyl phosphate + 2 H+  (cytosol)
   Genes: WCNC_RS03660

4. L-Erythro-4-Hydroxyglutamate:2-Oxoglutarate Aminotransferase (EHGLAT), EC 2.6.1.1
   2-Oxoglutarate + erythro-4-hydroxy-L-glutamate(1-) → 4-hydroxy-2-oxoglutarate(2-) + L-glutamate  (cytosol)
   Genes: WCNC_RS04530

5. methylthioadenosine nucleosidase (MTAN), EC 3.2.2.16
   5-Methylthioadenosine + H2O → 5-Methylthio-D-ribose + Adenine  (cytosol)
   Genes: WCNC_RS01515 and WCNC_RS01515

6. L-ProlineNADP+ 5-oxidoreductase (P5CRyr), EC 1.5.1.2
   NADP+ + L-proline ⇌ 1-Pyrroline-5-carboxylate + 2 H+ + NADPH  (cytosol)
   Genes: WCNC_RS00780

7. L-ProlineNAD+ 5-Oxidoreductase (PRO1x), EC 1.5.1.2, 1.5.99.8
   NAD+ + L-proline → 1-Pyrroline-5-carboxylate + 2 H+ + NADH  (cytosol)
   Genes: WCNC_RS00780

8. Spermidine acetyltransferase (SPMDAT1), EC 2.3.1.57
   Acetyl-CoA + Spermidine → N(1)-acetylspermidinium(2+) + CoA + H+  (cytosol)
   Genes: WCNC_RS06505

9. Spermidine acetyltransferase (N8) (SPMDAT2), EC 2.3.1.57, 2.6.1.29
   Acetyl-CoA + Spermidine → CoA + H+ + N(8)-acetylspermidinium(2+)  (cytosol)
   Genes: WCNC_RS06505